S-adenosyl-L-methionine biosynthesis in Chloroflexus islandicus

Class: Amino-acid biosynthesis. Proteins placed by automatic annotation (unreviewed entries).

Sub-pathway: S-adenosyl-L-methionine from L-methionine
Step 1 of 1: methionine adenosyltransferase (EC 2.5.1.6). Genes: metK (A6A03_15550, A0A178M8L6)
  L-methionine + ATP + H2O = S-adenosyl-L-methionine + phosphate + diphosphate [RHEA:21080]
